Gut microbiome atlas model msp_1051: Glyoxylate and dicarboxylate metabolism
Organism: unclassified Gordonibacter (metagenomic species pangenome msp_1051)
7 reactions.
The model file names no subsystems; reactions are grouped by the subsystem or pathway that their identifiers have in BiGG, VMH, KEGG or MetaCyc, so a group may be only a fragment of its pathway.

reaction | equation | compartment | EC | gene rule | PMID
rxn00371: Formate:NAD+ oxidoreductase | NAD + Formate -> NADH + CO2 | cytosol | 1.2.1.2 | - | -
rxn00980: 2-Phosphoglycolate phosphohydrolase | H2O + 2-Phosphoglycolate -> Phosphate + H+ + Glycolate | cytosol | 3.1.3.18 | - | -
rxn00333: (S)-2-Hydroxy-acid:oxygen 2-oxidoreductase | O2 + Glycolate -> H2O2 + Glyoxalate | cytosol | 1.1.3.15 | - | -
rxn00512: Glycolate:NAD+ oxidoreductase | NADH + Glyoxalate + H+ -> NAD + Glycolate | cytosol | 1.1.1.26, 1.1.1.29 | - | -
rxn01280: (R)-Glycerate:NAD+ oxidoreductase | NADH + H+ + Tartronate semialdehyde -> NAD + Glycerate | cytosol | 1.1.1.60 | - | -
rxn01281: (R)-Glycerate:NADP+ oxidoreductase | NADPH + H+ + Tartronate semialdehyde -> NADP + Glycerate | cytosol | 1.1.1.60 | - | -
rxn12822: L-Glutamate:ferredoxin oxidoreductase (transaminating) | 2-Oxoglutarate + L-Glutamine + 2 H+ + 2 Reducedferredoxin -> 2 L-Glutamate + 2 Oxidizedferredoxin | cytosol | 1.4.7.1 | - | -